Organism: Magnolia biondii
Source: MapMan bin assignment (PLAZA 5.0)

Polymerase alpha complex (3):
MBI07_g27257_MAGBIO, MBI10_g35396_MAGBIO, MBI18_g30536_MAGBIO

Polymerase delta complex (4):
MBI03_g39989_MAGBIO, MBI04_g30790_MAGBIO, MBI06_g29491_MAGBIO, MBI06_g29494_MAGBIO

Polymerase epsilon complex (3):
MBI18_g36125_MAGBIO, MBI15_g14875_MAGBIO, MBI17_g08336_MAGBIO

Platform (8):
MBI01_g21128_MAGBIO, MBI05_g36637_MAGBIO, MBI06_g04545_MAGBIO, MBI06_g33105_MAGBIO, MBI06_g45440_MAGBIO, MBI12_g43906_MAGBIO, MBI14_g32930_MAGBIO, MBI18_g09770_MAGBIO

Binding RPA complex (5):
MBI16_g31783_MAGBIO, MBI19_g11847_MAGBIO, MBI14_g17381_MAGBIO, MBI18_g09594_MAGBIO, MBI14_g00419_MAGBIO

MapMan bin: Cell cycle organisation > DNA replication > elongation
Identifier: 13.2.3
Parent bin: Cell cycle organisation > DNA replication
Child terms with annotated genes: Cell cycle organisation > DNA replication > elongation > DNA polymerase alpha complex (3); Cell cycle organisation > DNA replication > elongation > DNA polymerase delta complex (4); Cell cycle organisation > DNA replication > elongation > DNA polymerase epsilon complex (3); Cell cycle organisation > DNA replication > elongation > DNA-tracking platform (8); Cell cycle organisation > DNA replication > elongation > single-stranded-DNA binding RPA complex (5)
